Glycine and Serine Metabolism in Vagococcus lutrae LBD1
Subsystem of EMBL GEMs Vagococcus lutrae LBD1, a genome-scale metabolic model of Vagococcus lutrae LBD1. It holds 6 reactions and 5 genes.
The model file names no subsystems; reactions are grouped by the subsystem or pathway that their identifiers have in BiGG, VMH, KEGG or MetaCyc, so a group may be only a fragment of its pathway.

reaction | equation | compartment | EC | gene rule | PMID
DSERDHr: D-serine dehydrogenase | NADP+ + D-Serine ⇌ 2-Aminomalonate semialdehyde + H+ + NADPH | cytosol | - | WP_023606275.1 | -
LSERDHr: L-serine dehydrogenase | NADP+ + L-Serine ⇌ 2-Aminomalonate semialdehyde + H+ + NADPH | cytosol | 1.1.1.276 | WP_023606275.1 | -
GHMT2r: Glycine hydroxymethyltransferase, reversible | L-Serine + 5,6,7,8-Tetrahydrofolate ⇌ Glycine + H2O + 5,10-Methylenetetrahydrofolate | cytosol | 2.1.2.1 | WP_023605791.1 | -
GLYAT: Glycine C-acetyltransferase | Acetyl-CoA + Glycine ⇌ L-2-Amino-3-oxobutanoate + CoA | cytosol | 2.3.1.37 | WP_023606747.1 | -
GLYCK2: Glycerate kinase | ATP + (R)-Glycerate → D-Glycerate 2-phosphate + ADP + H+ | cytosol | 2.7.1.31 | - | -
SERD_L: L-serine deaminase | L-Serine → Ammonium + Pyruvate | cytosol | 4.3.1.19 | WP_023606060.1 and WP_023606061.1 | -

Genes: WP_023606275.1, WP_023605791.1, WP_023606747.1, WP_023606060.1, WP_023606061.1